Aromatic Compound degradation in Kibdelosporangium phytohabitans KLBMP1111
Subsystem of EMBL GEMs Kibdelosporangium phytohabitans KLBMP1111, a genome-scale metabolic model of Kibdelosporangium phytohabitans KLBMP1111. It holds 13 reactions and 11 genes.
The model file names no subsystems; reactions are grouped by the subsystem or pathway that their identifiers have in BiGG, VMH, KEGG or MetaCyc, so a group may be only a fragment of its pathway.

reaction | equation | compartment | EC | gene rule | PMID
BZALDH: Benzyl alcohol dehydrogenase | NAD+ + Benzyl alcohol ⇌ H+ + NADH + Benzaldehyde | cytosol | 1.1.1.90 | - | -
BZDH: Benzaldehyde dehydrogenase | H2O + NAD+ + Benzaldehyde → 2 H+ + NADH + Benzoate | cytosol | 1.2.1.29 | WP_054290961.1 or WP_054295680.1 | -
BCOALIG: Benzoate CoA ligase | ATP + CoA + 4 H+ + Benzoate → AMP + Diphosphate + Benzoyl-CoA | cytosol | 6.2.1.25 | WP_083472675.1 | -
SUCBZT1: Succinyl:benzoate CoA transferase | 4 H+ + Succinyl-CoA + Benzoate ⇌ Succinate + Benzoyl-CoA | cytosol | - | WP_054292888.1 | -
BZSCT: Benzylsuccinate CoA-transferase | Succinyl-CoA + Benzylsuccinate ⇌ Succinate + Benzylsuccinyl-CoA | cytosol | 2.8.3.15 | - | -
SUCBZT2: Succinyl:4-hydroxybenzoate CoA transferase | 4-Hydroxybenzoate + Succinyl-CoA ⇌ Succinate + 4 hydroxybenoyl CoA | cytosol | - | WP_054292888.1 | -
4HBZR: 4-hydroxybenzoylCoA reducatse | 6 H+ + 4 hydroxybenoyl CoA + Ferredoxin (reduced form 4:2) → H2O + Benzoyl-CoA + Ferredoxin (oxidized form 4:2) | cytosol | - | WP_054291051.1 and WP_054291442.1 and WP_054291443.1 | -
BZSCD: Benzylsuccinyl-CoA dehydrogenase | FADH2 + E-Phenylitaconyl-CoA → FAD + Benzylsuccinyl-CoA | cytosol | - | WP_054294605.1 | -
BZSS: Benzylsuccinate synthase | Fumarate + Toluene ⇌ Benzylsuccinate | cytosol | 4.1.99.11 | - | -
PICH: Phenylitaconyl-CoA hydratase | H2O + E-Phenylitaconyl-CoA ⇌ (Hydroxymethylphenyl)succinyl-CoA | cytosol | 4.2.1.- | WP_054294536.1 | -
HMPSCD: 2-[hydroxy(phenyl)methyl]-succinyl-CoA dehydrogenase | NAD+ + (Hydroxymethylphenyl)succinyl-CoA ⇌ H+ + NADH + O-Succinylbenzoyl-CoA | cytosol | - | WP_054291565.1 and WP_054294606.1 | -
VNDH_2: VNDH 2 | H2O + NAD+ + 4-Hydroxybenzaldehyde → 4-Hydroxybenzoate + 2 H+ + NADH | cytosol | 1.2.1.64 | WP_054295680.1 | -
BCOALIG2: 4-hydroxybenzoate--coenzyme A ligase | 4-Hydroxybenzoate + ATP + CoA → AMP + Diphosphate + 4 hydroxybenoyl CoA | cytosol | 6.2.1.27 | WP_083472675.1 | -